# External stimuli response > pathogen > pattern-triggered immunity (PTI) network > nematode elicitor response > receptor protein kinase (NILR)

Organism: Glycine max
Source: MapMan bin assignment (MapMan store resource 533)

Genes assigned to this bin (4):
glyma.05g024000, LOC100816573, LOC100781769, LOC100813425

Identifier: 26.9.1.3.1
Parent bin: External stimuli response > pathogen > pattern-triggered immunity (PTI) network > nematode elicitor response
